Organism: Mus musculus (translated from human by orthology)

Regulation collected from pathway and interaction resources:
Signalling regulators without a cited paper, each activates [this gene product]: Bmp1, Defb3, Defb5, Defb8 [Wang]
Runx2 (Runt-related transcription factor 2) induces transcription of [this gene product] [ExTRI, NTNU.Curated, TFactS; PMID 12489178, 15980071, 20843790, 21677079]
Dmtf1 (Cyclin-D-binding Myb-like transcription factor 1) induces transcription of [this gene product] [ExTRI, SIGNOR; PMID 16679514, 17196192, 23349460]
Dlx5 (Homeobox protein DLX-5) induces transcription of [this gene product] [ExTRI, TFactS; PMID 20843790, 23010719]
Klf4 (Krueppel-like factor 4) induces transcription of [this gene product] [ExTRI, NTNU.Curated; PMID 23430263, 23558921]
Smad2 (SMAD family member 2) induces transcription of [this gene product] [ExTRI, NTNU.Curated, TFactS; PMID 12489180, 15353247]
Smad3 (SMAD family member 3) induces transcription of [this gene product] [ExTRI, GEREDB, NTNU.Curated, RegNetwork, TFactS, TRED, DoRothEA confidence D; PMID 12489180, 15353247]
Msx2 (Homeobox protein MSX-2) represses transcription of [this gene product] [ExTRI, NTNU.Curated, TFactS; PMID 20843790]
Smad1 (SMAD family member 1) induces transcription of [this gene product] [TFactS; PMID 20843790]
Smad4 (SMAD family member 4) induces transcription of [this gene product] [TFactS; PMID 12489180]
Smad5 (SMAD family member 5) induces transcription of [this gene product] [TFactS; PMID 20843790]
Sp7 (Transcription factor Sp7) induces transcription of [this gene product] [ExTRI, NTNU.Curated; PMID 23430263]
Twist1 (Twist-related protein 1) induces transcription of [this gene product] [ExTRI, NTNU.Curated; PMID 21677079]

Target: Dspp
Identifier: E9Q9Z9